Glycosylphosphatidylinositol-anchor biosynthesis in Brevibacterium antiquum

Class: Glycolipid biosynthesis. Proteins placed by automatic annotation (unreviewed entries).

Other members. Genes: BANT10_01403 (A0A2H1IXQ3)
